# Cell cycle organisation > mitosis and meiosis > meiotic recombination > meiotic double strand break processing > MRE11-RAD50-NBS1 (MRN) complex

Organism: Utricularia gibba
Source: MapMan bin assignment (PLAZA 5.0)

Cell cycle organisation > mitosis and meiosis > meiotic recombination > meiotic double strand break processing > MRE11-RAD50-NBS1 (MRN) complex > component MRE11 (1):
- unitig_8.g4146

Cell cycle organisation > mitosis and meiosis > meiotic recombination > meiotic double strand break processing > MRE11-RAD50-NBS1 (MRN) complex > component RAD50 (2):
- unitig_0.g1960
- unitig_0.g1961

Cell cycle organisation > mitosis and meiosis > meiotic recombination > meiotic double strand break processing > MRE11-RAD50-NBS1 (MRN) complex > component NBS1 (1):
unitig_748.g7016

Identifier: 13.3.5.3.1
Parent bin: Cell cycle organisation > mitosis and meiosis > meiotic recombination > meiotic double strand break processing
Child terms with annotated genes: Cell cycle organisation > mitosis and meiosis > meiotic recombination > meiotic double strand break processing > MRE11-RAD50-NBS1 (MRN) complex > component MRE11 (1); Cell cycle organisation > mitosis and meiosis > meiotic recombination > meiotic double strand break processing > MRE11-RAD50-NBS1 (MRN) complex > component RAD50 (2); Cell cycle organisation > mitosis and meiosis > meiotic recombination > meiotic double strand break processing > MRE11-RAD50-NBS1 (MRN) complex > component NBS1 (1)
